Alanine and aspartate metabolism in Photobacterium phosphoreum
Subsystem of Photobacterium_phosphoreum_MAG_02_testmultiplegenomes (TheMEMOLab/SalmonMicrobialGenomeAtlas_SMGA), a genome-scale metabolic model of Photobacterium phosphoreum. It holds 11 reactions and 13 genes.

- L-alanine + glyoxylate => Glycine + Pyruvate in the cytosol. Alanine glyoxylate aminotransferase (irreversible) (EC 2.6.1.44), encoded by Photobacterium_phosphoreum_MAG_02__testmultiplegenomes.RAST.CDS.2287.
- L-alanine + Water + Nicotinamide adenine dinucleotide <=> proton + Nicotinamide adenine dinucleotide - reduced + Ammonium + Pyruvate in the cytosol. Alanine dehydrogenase (EC 1.4.1.1), encoded by Photobacterium_phosphoreum_MAG_02__testmultiplegenomes.RAST.CDS.1631.
- L-alanine <=> D-alanine in the cytosol. Alanine Racemase (EC 5.1.1.1), encoded by Photobacterium_phosphoreum_MAG_02__testmultiplegenomes.RAST.CDS.1105.
- 2 D-alanine + ATP => ADP + D-Alanyl-D-alanine + proton + hydrogenphosphate in the cytosol. D-alanine--D-alanine ligase (EC 6.3.2.4), encoded by Photobacterium_phosphoreum_MAG_02__testmultiplegenomes.RAST.CDS.319.
- N-acetyl-L-aspartate(2-) + Water => Acetate + L-aspartate in the cytosol. N-Acetyl-L-Aspartate Amidohydrolase (EC 3.5.1.14, 3.5.1.15), encoded by Photobacterium_phosphoreum_MAG_02__testmultiplegenomes.RAST.CDS.1983.
- L-aspartate + ATP + L-citrulline => AMP + N(omega)-(L-Arginino)succinate + proton + Diphosphate in the cytosol. Argininosuccinate Synthase (EC 6.3.4.5), encoded by Photobacterium_phosphoreum_MAG_02__testmultiplegenomes.RAST.CDS.803.
- N(omega)-(L-Arginino)succinate <=> L-arginine + Fumarate in the cytosol. Argininosuccinate Lyase (EC 4.3.2.1), encoded by Photobacterium_phosphoreum_MAG_02__testmultiplegenomes.RAST.CDS.804.
- L-aspartate + ATP + L-glutamine + Water => AMP + L-asparagine + L-glutamate + proton + Diphosphate in the cytosol. Asparagine Synthase (Glutamine-Hydrolysing) (EC 6.3.5.4), encoded by Photobacterium_phosphoreum_MAG_02__testmultiplegenomes.RAST.CDS.1596.
- L-asparagine + Water => L-aspartate + Ammonium in the cytosol. L-Asparagine Amidohydrolase / Cyanoamino Acid Metabolism / Nitrogen Metabolism Ec:3.5.1.1 Ec:3.5.1.38, encoded by Photobacterium_phosphoreum_MAG_02__testmultiplegenomes.RAST.CDS.1747 or Photobacterium_phosphoreum_MAG_02__testmultiplegenomes.RAST.CDS.3653.
- L-aspartate => Fumarate + Ammonium in the cytosol. L-aspartase (EC 4.3.1.1), encoded by Photobacterium_phosphoreum_MAG_02__testmultiplegenomes.RAST.CDS.1285.
- 2-Oxoglutarate + L-aspartate <=> L-glutamate + Oxaloacetate in the cytosol. Aspartate Transaminase (EC 2.6.1.1), encoded by Photobacterium_phosphoreum_MAG_02__testmultiplegenomes.RAST.CDS.849 or Photobacterium_phosphoreum_MAG_02__testmultiplegenomes.RAST.CDS.4468.

Genes: Photobacterium_phosphoreum_MAG_02__testmultiplegenomes.RAST.CDS.2287, Photobacterium_phosphoreum_MAG_02__testmultiplegenomes.RAST.CDS.319, Photobacterium_phosphoreum_MAG_02__testmultiplegenomes.RAST.CDS.1631, Photobacterium_phosphoreum_MAG_02__testmultiplegenomes.RAST.CDS.1105, Photobacterium_phosphoreum_MAG_02__testmultiplegenomes.RAST.CDS.804, Photobacterium_phosphoreum_MAG_02__testmultiplegenomes.RAST.CDS.803, Photobacterium_phosphoreum_MAG_02__testmultiplegenomes.RAST.CDS.1596, Photobacterium_phosphoreum_MAG_02__testmultiplegenomes.RAST.CDS.1285, Photobacterium_phosphoreum_MAG_02__testmultiplegenomes.RAST.CDS.849, Photobacterium_phosphoreum_MAG_02__testmultiplegenomes.RAST.CDS.4468, Photobacterium_phosphoreum_MAG_02__testmultiplegenomes.RAST.CDS.1983, Photobacterium_phosphoreum_MAG_02__testmultiplegenomes.RAST.CDS.1747, Photobacterium_phosphoreum_MAG_02__testmultiplegenomes.RAST.CDS.3653